One subsystem of EMBL GEMs Microbacterium maritypicum MF109, a genome-scale metabolic model of Microbacterium maritypicum MF109: 8 reactions and 1 gene.
The model file names no subsystems; reactions are grouped by the subsystem or pathway that their identifiers have in BiGG, VMH, KEGG or MetaCyc, so a group may be only a fragment of its pathway.

- (R)-3-Hydroxydodecanoyl-[acyl-carrier protein] + CoA ⇌ Acyl carrier protein + (R)-3-Hydroxydodecanoyl-CoA in the cytosol. 3 Hydroxyacyl ACPCoA Transacylase, no gene assigned.
- (R)-3-Hydroxytetradecanoyl-[acyl-carrier protein] + CoA ⇌ Acyl carrier protein + (R)-3-hydroxytetradecanoyl-coa in the cytosol. 3 Hydroxyacyl ACPCoA Transacylase, no gene assigned.
- (R)-3-Hydroxyhexanoyl-[acyl-carrier protein] + CoA ⇌ Acyl carrier protein + (R)-Hydroxyhexanoyl-CoA in the cytosol. 3 Hydroxyacyl ACPCoA Transacylase, no gene assigned.
- (R)-3-Hydroxyoctanoyl-[acyl-carrier protein] + CoA ⇌ Acyl carrier protein + (R)-Hydroxyoctanoyl-CoA in the cytosol. 3 Hydroxyacyl ACPCoA Transacylase, no gene assigned.
- 3-Oxooctanoyl-CoA + H+ + NADPH ⇌ NADP+ + (R)-Hydroxyoctanoyl-CoA in the cytosol. 3R  3 Hydroxyacyl CoANADP oxidoreductase (EC 1.1.1.36), encoded by WP_021199460.1.
- 3-Oxohexanoyl-CoA + H+ + NADPH ⇌ NADP+ + (R)-Hydroxyhexanoyl-CoA in the cytosol. 3R  3 Hydroxyacyl CoANADP oxidoreductase (EC 1.1.1.36), encoded by WP_021199460.1.
- 3-Oxotetradecanoyl-CoA + H+ + NADPH ⇌ NADP+ + (R)-3-hydroxytetradecanoyl-coa in the cytosol. 3R  3 Hydroxyacyl CoANADP oxidoreductase (EC 1.1.1.36), encoded by WP_021199460.1.
- 3-Oxododecanoyl-CoA + H+ + NADPH ⇌ NADP+ + (R)-3-Hydroxydodecanoyl-CoA in the cytosol. R  Hydroxyacyl CoANADP oxidoreductase, encoded by WP_021199460.1.

Subsystem: PHAs Metabolism